Pathway: Pentose and glucuronate interconversions - Rhizobium anhuiense bv. trifolii
KEGG pathway raw00040
Organism: Rhizobium anhuiense bv. trifolii (Prokaryotes > Bacteria > Alphaproteobacteria > Rhizobium)
The steps and any description are KEGG's general ones. This genome's genes are matched to them by orthology.
Class: Metabolism > Carbohydrate metabolism

## Glucuronate degradation, glucuronate => pyruvate + glyceraldehyde-3P (module M00061, complete in this genome)
1. D-Glucuronate <=> D-Fructuronate (R01482, EC 5.3.1.12). Catalysed by glucuronate isomerase: uxaC (NE851_10210).
2. D-Fructuronate <=> D-Mannonate. D-Mannonate + NAD+ <=> D-Fructuronate + NADH + H+ (R02454, EC 1.1.1.57). Catalysed by fructuronate reductase: NE851_10205.
3. D-Mannonate <=> 2-Dehydro-3-deoxy-D-gluconate. D-Mannonate <=> 2-Dehydro-3-deoxy-D-gluconate + H2O (R05606, EC 4.2.1.8). Catalysed by mannonate dehydratase: uxuA (NE851_04975), NE851_20535.
4. 2-Dehydro-3-deoxy-D-gluconate <=> 2-Dehydro-3-deoxy-6-phospho-D-gluconate. ATP + 2-Dehydro-3-deoxy-D-gluconate <=> ADP + 2-Dehydro-3-deoxy-6-phospho-D-gluconate (R01541, EC 2.7.1.45). Catalysed by 2-dehydro-3-deoxygluconokinase: NE851_27220.
5. 2-Dehydro-3-deoxy-6-phospho-D-gluconate <=> Pyruvate + D-Glyceraldehyde 3-phosphate. 2-Dehydro-3-deoxy-6-phospho-D-gluconate <=> D-Glyceraldehyde 3-phosphate + Pyruvate (R05605, EC 4.1.2.14). Catalysed by 2-dehydro-3-deoxyphosphogluconate aldolase / (4S)-4-hydroxy-2-oxoglutarate aldolase: NE851_30065.

## Further reactions
- UDP-glucose <=> UDP-glucuronate. UDP-glucose + H2O + 2 NAD+ <=> UDP-glucuronate + 2 NADH + 2 H+ (R00286, EC 1.1.1.22). Catalysed by UDPglucose 6-dehydrogenase: NE851_27905.
- Xylitol <=> D-Xylulose. Xylitol + NAD+ <=> D-Xylulose + NADH + H+ (R01896, EC 1.1.1.9). Catalysed by D-xylulose reductase: NE851_03625.
- D-Xylulose <=> D-Xylulose 5-phosphate. ATP + D-Xylulose <=> ADP + D-Xylulose 5-phosphate (R01639, EC 2.7.1.17). Catalysed by xylulokinase: xylB (NE851_30140).
- D-Glucose 1-phosphate => UDP-glucose. UTP + D-Glucose 1-phosphate <=> Diphosphate + UDP-glucose (R00289, EC 2.7.7.9). Catalysed by UTP--glucose-1-phosphate uridylyltransferase: galU (NE851_29575).
- D-Galacturonate <=> D-Tagaturonate (R01983, EC 5.3.1.12). Catalysed by glucuronate isomerase: uxaC.
- 3-Dehydro-L-gulonate => 3-Dehydro-L-gulonate 6-phosphate. 3-Dehydro-L-gulonate + ATP <=> 3-Dehydro-L-gulonate 6-phosphate + ADP (R07127, EC 2.7.1.53). Catalysed by L-xylulokinase: NE851_34960.
- L-Xylulose <=> L-Xylulose 5-phosphate. ATP + L-Xylulose <=> ADP + L-Xylulose 5-phosphate (R01901, EC 2.7.1.53). Catalysed by L-xylulokinase: NE851_34960.
- L-Xylulose <=> L-Lyxose (R01906, EC 5.3.1.-). Catalysed by L-rhamnose isomerase / sugar isomerase: rhaI (NE851_03740).
- D-Xylonate <=> 2-Dehydro-3-deoxy-D-xylonate. D-Xylonate <=> 2-Dehydro-3-deoxy-D-xylonate + H2O (R02429, EC 4.2.1.82). Catalysed by xylonate dehydratase: NE851_28445.
- 2,5-Dioxopentanoate => 2-Oxoglutarate. 2,5-Dioxopentanoate + NAD+ + H2O <=> 2-Oxoglutarate + NADH + H+ (R11768, EC 1.2.1.-). Catalysed by alpha-ketoglutaric semialdehyde dehydrogenase: NE851_27515, NE851_34350.
- D-Xylose <=> D-Xylulose (R01432, EC 5.3.1.5). Catalysed by xylose isomerase: NE851_02040, xylA (NE851_30135).
- D-Xylulose <=> D-Lyxose (R01898, EC 5.3.1.15). Catalysed by D-lyxose ketol-isomerase: NE851_13225.
- 5-Dehydro-4-deoxy-D-glucuronate <=> (4S)-4,6-Dihydroxy-2,5-dioxohexanoate (R04383, EC 5.3.1.17). Catalysed by 4-deoxy-L-threo-5-hexosulose-uronate ketol-isomerase: kduI (NE851_05275).
- 4-Deoxy-L-threo-hex-4-enopyranuronate <=> 5-Dehydro-4-deoxy-D-glucuronate (R13196, EC 4.2.99.25). Catalysed by unsaturated pyranuronate lyase: NE851_03650.
- 2-Dehydro-3-deoxy-D-gluconate <=> (4S)-4,6-Dihydroxy-2,5-dioxohexanoate. 2-Dehydro-3-deoxy-D-gluconate + NAD+ <=> (4S)-4,6-Dihydroxy-2,5-dioxohexanoate + NADH + H+ (R01542, EC 1.1.1.127). Catalysed by 2-dehydro-3-deoxy-D-gluconate 5-dehydrogenase: kduD (NE851_05270).
- D-Ribulose 5-phosphate <=> D-Xylulose 5-phosphate (R01529, EC 5.1.3.1). Catalysed by ribulose-phosphate 3-epimerase: NE851_01000, rpe (NE851_21920), NE851_31990.
- D-Ribulose <=> D-Ribulose 5-phosphate. ATP + D-Ribulose <=> ADP + D-Ribulose 5-phosphate (R01526, EC 2.7.1.47). Catalysed by D-ribulokinase: NE851_01605, NE851_30305.
- Ribitol <=> D-Ribulose. Ribitol + NAD+ <=> D-Ribulose + NADH + H+ (R01895, EC 1.1.1.56). Catalysed by ribitol 2-dehydrogenase: NE851_06900, NE851_13205.

## Modules complete in this genome
- Glucuronate degradation, glucuronate => pyruvate + glyceraldehyde-3P (M00061)
